# Thiamine metabolism - Stenotrophomonas cyclobalanopsidis
KEGG pathway scyc00730
Organism: Stenotrophomonas cyclobalanopsidis (Prokaryotes > Bacteria > other Gammaproteobacteria > Stenotrophomonas)
Projected from a reference pathway through KEGG orthologs, so not all of it need apply to this organism.
Only part of this genome's gene assignments is listed here.
Class: Metabolism > Metabolism of cofactors and vitamins

[Thiamine biosynthesis, archaea, AIR (+ NAD+) => TMP/TPP (module M00896, partly present)]
Step 1: Glycine + NAD+ => ADP-5-ethyl-4-methylthiazole-2-carboxylate. Reaction R12026.
Step 2: ADP-5-ethyl-4-methylthiazole-2-carboxylate => 2-(2-Carboxy-4-methylthiazol-5-yl)ethyl phosphate. Reaction R10711.
Step 3: New starting compound: Aminoimidazole ribotide => 4-Amino-2-methyl-5-(phosphooxymethyl)pyrimidine. Aminoimidazole ribotide + S-Adenosyl-L-methionine <=> 4-Amino-2-methyl-5-(phosphooxymethyl)pyrimidine + 5'-Deoxyadenosine + L-Methionine + Formate + CO (R03472, EC 4.1.99.17). Catalysed by phosphomethylpyrimidine synthase: thiC (AB1723_11390).
Step 4: 4-Amino-2-methyl-5-(phosphooxymethyl)pyrimidine => 4-Amino-5-hydroxymethyl-2-methylpyrimidine diphosphate. ATP + 4-Amino-2-methyl-5-(phosphooxymethyl)pyrimidine <=> ADP + 4-Amino-5-hydroxymethyl-2-methylpyrimidine diphosphate (R04509, EC 2.7.4.7). Catalysed by hydroxymethylpyrimidine/phosphomethylpyrimidine kinase: thiD (AB1723_03600).
Step 5: 4-Amino-5-hydroxymethyl-2-methylpyrimidine diphosphate + 2-(2-Carboxy-4-methylthiazol-5-yl)ethyl phosphate => Thiamin monophosphate. 4-Amino-5-hydroxymethyl-2-methylpyrimidine diphosphate + 2-(2-Carboxy-4-methylthiazol-5-yl)ethyl phosphate <=> Thiamin monophosphate + Diphosphate + CO2 (R10712, EC 2.5.1.3). Catalysed by thiamine-phosphate pyrophosphorylase: thiE (AB1723_11225).
Step 6: Thiamin monophosphate => Thiamin diphosphate. ATP + Thiamin monophosphate <=> ADP + Thiamin diphosphate (R00617, EC 2.7.4.16). Catalysed by thiamine-monophosphate kinase: thiL (AB1723_18575).

[Thiamine salvage pathway, HMP/HET => TMP (module M00899, partly present)]
Step 1: 5-(2-Hydroxyethyl)-4-methylthiazole => 4-Methyl-5-(2-phosphooxyethyl)thiazole. Reaction R04448.
Step 2: New starting compound: 4-Amino-5-hydroxymethyl-2-methylpyrimidine => 4-Amino-2-methyl-5-(phosphooxymethyl)pyrimidine. ATP + 4-Amino-5-hydroxymethyl-2-methylpyrimidine <=> ADP + 4-Amino-2-methyl-5-(phosphooxymethyl)pyrimidine (R03471, EC 2.7.1.49). Catalysed by hydroxymethylpyrimidine/phosphomethylpyrimidine kinase: thiD.
Step 3: 4-Amino-2-methyl-5-(phosphooxymethyl)pyrimidine => 4-Amino-5-hydroxymethyl-2-methylpyrimidine diphosphate. Reaction R04509 (thiD), as in step 4 of module M00896.
Step 4: 4-Amino-5-hydroxymethyl-2-methylpyrimidine diphosphate + 4-Methyl-5-(2-phosphooxyethyl)thiazole => Thiamin monophosphate. 4-Amino-5-hydroxymethyl-2-methylpyrimidine diphosphate + 4-Methyl-5-(2-phosphooxyethyl)thiazole <=> Diphosphate + Thiamin monophosphate (R03223, EC 2.5.1.3). Catalysed by thiamine-phosphate pyrophosphorylase: thiE.

[Further reactions]
* Thiamin monophosphate => Thiamine. Thiamin monophosphate + H2O <=> Thiamine + Orthophosphate (R02135, EC 3.1.3.1, 3.1.3.100). Catalysed by alkaline phosphatase: AB1723_12870; ribosome biogenesis GTPase / thiamine phosphate phosphatase: rsgA (AB1723_11595).
* Thiamin diphosphate => Thiamin monophosphate. Thiamin diphosphate + H2O <=> Thiamin monophosphate + Orthophosphate (R00615, EC 3.6.1.-). Catalysed by ribosome biogenesis GTPase / thiamine phosphate phosphatase: rsgA.
* Thiamin diphosphate => Thiamin triphosphate. Thiamin diphosphate + ADP <=> Thiamin triphosphate + AMP (R11319, EC 2.7.4.3). Catalysed by adenylate kinase: AB1723_11310.
* D-Glyceraldehyde 3-phosphate + Pyruvate => 1-Deoxy-D-xylulose 5-phosphate. Pyruvate + D-Glyceraldehyde 3-phosphate <=> 1-Deoxy-D-xylulose 5-phosphate + CO2 (R05636, EC 2.2.1.7). Catalysed by 1-deoxy-D-xylulose-5-phosphate synthase: dxs (AB1723_08520).
